Mismatch repair - Pseudoalteromonas sp. MT33b
KEGG pathway psmb03430
Organism: Pseudoalteromonas sp. MT33b (Prokaryotes > Bacteria > other Gammaproteobacteria > Pseudoalteromonas)
Genes are placed on KEGG's reference pathway by orthology. The organism may not use every step.
Only part of this genome's gene assignments is listed here.
Class: Genetic Information Processing > Replication and repair

## Genes
* sbcB (H3302_09385): exodeoxyribonuclease I [K01141; EC 3.1.11.1]
* ligA (H3302_05705): NAD-dependent DNA ligase LigA [K01972; EC 6.5.1.2]
* dnaE (H3302_05370): DNA polymerase III subunit alpha [K02337; EC 2.7.7.7]
* dnaN (H3302_00010): DNA polymerase III subunit beta [K02338; EC 2.7.7.7]
* H3302_12485: DNA polymerase III subunit chi [K02339; EC 2.7.7.7]
* holA (H3302_10195): DNA polymerase III subunit delta [K02340; EC 2.7.7.7]
* H3302_08840: DNA polymerase III subunit delta' [K02341; EC 2.7.7.7]
* H3302_03300: DNA polymerase III subunit epsilon [K02342; EC 2.7.7.7]
* H3302_07505: DNA polymerase III subunit epsilon [K02342; EC 2.7.7.7]
* dnaQ (H3302_09935): DNA polymerase III subunit epsilon [K02342; EC 2.7.7.7]
* dnaX (H3302_09695): DNA polymerase III subunit gamma/tau [K02343; EC 2.7.7.7]
* ssb (H3302_13965): single-stranded DNA-binding protein [K03111]
* mutS (H3302_03235): DNA mismatch repair protein MutS [K03555]
* mutL (H3302_14810): DNA mismatch repair protein MutL [K03572]
* mutH (H3302_04140): DNA mismatch repair protein MutH [K03573]
* xseA (H3302_03630): exodeoxyribonuclease VII large subunit [K03601; EC 3.1.11.6]
* uvrD (H3302_00710): ATP-dependent DNA helicase UvrD/PcrA/SRS2 [K03657; EC 5.6.2.4]
* recJ (H3302_03755): single-stranded-DNA-specific exonuclease [K07462; EC 3.1.-.-]
